A KEGG organism pathway
Organism: Collinsella sp. zg1085 (Prokaryotes > Bacteria > Actinomycetota > Collinsella)
Genes are placed on KEGG's reference pathway by orthology. The organism may not use every step.

Reaction sequence 1:
1) L-Serine <=> O-Acetyl-L-serine. L-Serine + Acetyl-CoA <=> O-Acetyl-L-serine + CoA (R00586, EC 2.3.1.30). Catalysed by serine O-acetyltransferase: cysE (KPC83_00375).
2) O-Acetyl-L-serine + Hydrogen sulfide => L-Cysteine. O-Acetyl-L-serine + Hydrogen sulfide <=> L-Cysteine + Acetate (R00897, EC 2.5.1.47). Catalysed by cysteine synthase: cysK (KPC83_05245).

Reaction sequence 2 (genes listed for only part of it):
1) L-Aspartate => 4-Phospho-L-aspartate. ATP + L-Aspartate <=> ADP + 4-Phospho-L-aspartate (R00480, EC 2.7.2.4). Catalysed by aspartate kinase: KPC83_01350.
2) 4-Phospho-L-aspartate => L-Aspartate 4-semialdehyde. L-Aspartate 4-semialdehyde + Orthophosphate + NADP+ <=> 4-Phospho-L-aspartate + NADPH + H+ (R02291, EC 1.2.1.11). Catalysed by aspartate-semialdehyde dehydrogenase: KPC83_01355.
3) L-Aspartate 4-semialdehyde <=> L-Homoserine. L-Homoserine + NAD+ <=> L-Aspartate 4-semialdehyde + NADH + H+ (R01773, EC 1.1.1.3). Catalysed by homoserine dehydrogenase: KPC83_02775. Alternatively: L-Homoserine + NADP+ <=> L-Aspartate 4-semialdehyde + NADPH + H+ (R01775, EC 1.1.1.3). Catalysed by homoserine dehydrogenase: KPC83_02775.
4) L-Homoserine <=> O-Succinyl-L-homoserine. Succinyl-CoA + L-Homoserine <=> CoA + O-Succinyl-L-homoserine (R01777, EC 2.3.1.46). Catalysed by homoserine O-succinyltransferase/O-acetyltransferase: metA (KPC83_00515).
5) O-Succinyl-L-homoserine => L-Cystathionine. Reaction R03260. No gene is listed for this step.
6) From the product of step 3: L-Homoserine => O-Phospho-L-homoserine. ATP + L-Homoserine <=> ADP + O-Phospho-L-homoserine (R01771, EC 2.7.1.39). Catalysed by homoserine kinase: thrB (KPC83_01340).
7) O-Phospho-L-homoserine => L-Cystathionine. Reaction R13363. No gene is listed for this step.
8) L-Cystathionine => L-Homocysteine. L-Cystathionine + H2O <=> L-Homocysteine + Ammonia + Pyruvate (R01286, EC 4.4.1.13). Catalysed by cysteine-S-conjugate beta-lyase: KPC83_02125.
9) L-Homocysteine => L-Methionine. 5-Methyltetrahydrofolate + L-Homocysteine <=> Tetrahydrofolate + L-Methionine (R00946, EC 2.1.1.13). Catalysed by 5-methyltetrahydrofolate--homocysteine methyltransferase: KPC83_01440.

Reaction sequence 3 (genes listed for only part of it):
1) L-Methionine => S-Adenosyl-L-methionine. Orthophosphate + Diphosphate + S-Adenosyl-L-methionine <=> ATP + L-Methionine + H2O (R00177, EC 2.5.1.6). Catalysed by S-adenosylmethionine synthetase: metK (KPC83_04690).
2) S-Adenosyl-L-methionine => S-Adenosyl-L-homocysteine. Reaction R10404. No gene is listed for this step.
3) S-Adenosyl-L-homocysteine => S-Ribosyl-L-homocysteine. S-Adenosyl-L-homocysteine + H2O <=> S-Ribosyl-L-homocysteine + Adenine (R00194, EC 3.2.2.9). Catalysed by adenosylhomocysteine nucleosidase: KPC83_01335.
4) S-Ribosyl-L-homocysteine => L-Homocysteine. S-Ribosyl-L-homocysteine <=> (S)-4,5-Dihydroxypentane-2,3-dione + L-Homocysteine (R01291, EC 4.4.1.21). Catalysed by S-ribosylhomocysteine lyase: KPC83_05765.
5) L-Homocysteine => L-Cystathionine. Reaction R10305. No gene is listed for this step.
6) L-Cystathionine <=> L-Cysteine. Reaction R01001. No gene is listed for this step.

Further reactions:
* 5'-Methylthioadenosine => 5-Methylthio-D-ribose. 5'-Methylthioadenosine + H2O <=> Adenine + 5-Methylthio-D-ribose (R01401, EC 3.2.2.9). Catalysed by adenosylhomocysteine nucleosidase: KPC83_01335.
* 5'-Methylthioadenosine => S-Methyl-5-thio-D-ribose 1-phosphate. 5'-Methylthioadenosine + Orthophosphate <=> Adenine + S-Methyl-5-thio-D-ribose 1-phosphate (R01402, EC 2.4.2.28). Catalysed by purine-nucleoside/S-methyl-5'-thioadenosine phosphorylase / adenosine deaminase: KPC83_02625.
* S-Adenosyl-L-methionine => S-Adenosyl-L-homocysteine. S-Adenosyl-L-methionine + DNA cytosine <=> S-Adenosyl-L-homocysteine + 5-Methylcytosine in DNA (R04858, EC 2.1.1.37). Catalysed by DNA (cytosine-5)-methyltransferase 1: KPC83_01465.
* Methanethiol => L-Methionine. O-Acetyl-L-homoserine + Methanethiol <=> L-Methionine + Acetate (R00651, EC 2.5.1.49). Catalysed by O-acetylhomoserine (thiol)-lyase: KPC83_03250.
* L-Homoserine => O-Acetyl-L-homoserine. Acetyl-CoA + L-Homoserine <=> CoA + O-Acetyl-L-homoserine (R01776, EC 2.3.1.31). Catalysed by homoserine O-succinyltransferase/O-acetyltransferase: metA.
* O-Acetyl-L-homoserine => L-Homocysteine. O-Acetyl-L-homoserine + Hydrogen sulfide <=> L-Homocysteine + Acetate (R01287, EC 2.5.1.49). Catalysed by O-acetylhomoserine (thiol)-lyase: KPC83_03250.
* O-Acetyl-L-homoserine => L-Homocysteine. O-Acetyl-L-homoserine + Thiosulfate + Thioredoxin + H+ <=> L-Homocysteine + Sulfite + Thioredoxin disulfide + Acetate (R02026). Catalysed by O-acetylhomoserine (thiol)-lyase: KPC83_03250.
* 2-Oxobutanoate <=> (S)-2-Aminobutanoate. (S)-2-Aminobutanoate + 2-Oxoglutarate <=> 2-Oxobutanoate + L-Glutamate (R10991, EC 2.6.1.42). Catalysed by branched-chain amino acid aminotransferase: KPC83_00385.
* O-Succinyl-L-homoserine => L-Homocysteine. O-Succinyl-L-homoserine + Hydrogen sulfide <=> L-Homocysteine + Succinate (R01288, EC 2.5.1.-). Catalysed by O-succinylhomoserine sulfhydrylase: KPC83_03570.
* L-Cysteine <=> Pyruvate. L-Cysteine + H2O <=> Hydrogen sulfide + Pyruvate + Ammonia (R00782, EC 4.4.1.13). Catalysed by cysteine-S-conjugate beta-lyase: KPC83_02125.
* 3-Sulfino-L-alanine => 3-Sulfinylpyruvate. 3-Sulfino-L-alanine + 2-Oxoglutarate <=> 3-Sulfinylpyruvate + L-Glutamate (R02619, EC 2.6.1.1). Catalysed by aspartate aminotransferase: KPC83_00540.
* Mercaptopyruvate => 3-Mercaptolactate. 3-Mercaptolactate + NAD+ <=> Mercaptopyruvate + NADH + H+ (R03104, EC 1.1.1.27). Catalysed by L-lactate dehydrogenase: KPC83_03385.
* L-Cysteine <=> Mercaptopyruvate. L-Cysteine + 2-Oxoglutarate <=> Mercaptopyruvate + Glutamate (R00896, EC 2.6.1.1). Catalysed by aspartate aminotransferase: KPC83_00540.
* L-Cysteate <=> 3-Sulfopyruvate. L-Cysteate + 2-Oxoglutarate <=> 3-Sulfopyruvate + L-Glutamate (R02433, EC 2.6.1.1). Catalysed by aspartate aminotransferase: KPC83_00540.
* L-Cystine => Thiocysteine. L-Cystine + H2O <=> Pyruvate + Ammonia + Thiocysteine (R02408, EC 4.4.1.13). Catalysed by cysteine-S-conjugate beta-lyase: KPC83_02125.
* L-Serine => Dehydroalanine. L-Serine <=> Dehydroalanine + H2O (R00590, EC 4.3.1.17). Catalysed by L-serine dehydratase: sdaAA (KPC83_04710).
* O-Phospho-L-serine <=> 3-Phosphonooxypyruvate. O-Phospho-L-serine + 2-Oxoglutarate <=> 3-Phosphonooxypyruvate + L-Glutamate (R04173, EC 2.6.1.52). Catalysed by phosphoserine aminotransferase: serC (KPC83_04865).
* 3-Phosphonooxypyruvate <=> 3-Phospho-D-glycerate. 3-Phospho-D-glycerate + NAD+ <=> 3-Phosphonooxypyruvate + NADH + H+ (R01513, EC 1.1.1.95). Catalysed by D-3-phosphoglycerate dehydrogenase / 2-oxoglutarate reductase: KPC83_04860.
* O-Phospho-L-serine => L-Cysteine. O-Phospho-L-serine + Hydrogen sulfide <=> L-Cysteine + Orthophosphate (R07274, EC 2.5.1.47). Catalysed by cysteine synthase: cysK.

The pathway described above: Cysteine and methionine metabolism - Collinsella sp. zg1085
KEGG pathway coll00270
Class: Metabolism > Amino acid metabolism

Modules complete in this genome:
* Cysteine biosynthesis, serine => cysteine (M00021)
